Pathway: ABC transporters - Enterobacter sichuanensis
KEGG pathway esh02010
Organism: Enterobacter sichuanensis (Prokaryotes > Bacteria > Enterobacteria > Enterobacter)
Derived from the reference map by orthology, which does not show that the pathway is active here.
Class: Environmental Information Processing > Membrane transport

## Interactions and regulation (reference wiring, genes placed by orthology)
Sulfate/Thiosulfate is linked to the complex of C1N69_16385 [cysA] + cysW + C1N69_16395 [cysU] + C1N69_16400 [cysP] (relation type not given).
Orthophosphate is linked to the complex of C1N69_22990 [pstB] + C1N69_22985 [pstA] + pstC + C1N69_22975 [pstS] (relation type not given).
Nitrate/Nitrite/Cyanate is linked to the complex of C1N69_12805 [nrtC] + ntrB + C1N69_12815 [nrtA] (relation type not given).
L-Lysine/L-Arginine/L-Ornithine is linked to the complex of C1N69_10990 [argT]/C1N69_15990 [argT] + C1N69_15980 [hisQ] + C1N69_15975 [hisM] + C1N69_15970 [hisP] (relation type not given).
L-Glutamine is linked to the complex of C1N69_06830 [glnQ] + C1N69_05675 [glnP]/C1N69_06835 [glnP] + C1N69_05680 [glnH]/C1N69_06840 [glnH] (relation type not given).
Orthophosphoric monoester is linked to the complex of C1N69_01795 [phnC] + phnE + phnD (relation type not given).
L-Histidine is linked to the complex of C1N69_15970 [hisP] + C1N69_15980 [hisQ] + C1N69_15975 [hisM] + C1N69_15985 [hisJ] (relation type not given).
Taurine is linked to the complex of C1N69_04590 [tauB] + C1N69_04595 [tauC] + C1N69_04585 [tauA] (relation type not given).
Alkanesulfonate is linked to the complex of C1N69_07625 [ssuB] + C1N69_07630 [ssuC] + C1N69_07640 [ssuA] (relation type not given).
L-Arginine is linked to the complex of C1N69_07185 [artP] + C1N69_07175 [artQ] + C1N69_07170 [artM] + C1N69_07180 [artI] + C1N69_07165 [artJ] (relation type not given).
L-Glutamate/L-Aspartate is linked to the complex of artP + C1N69_06140 [gltJ] + C1N69_06135 [gltK] + C1N69_06145 [gltI] (relation type not given).
Spermidine/Putrescine is linked to the complex of C1N69_08875 [potA] + C1N69_08870 [potB] + C1N69_08865 [potC] + C1N69_08860 [potD] (relation type not given).
Thiamine is linked to the complex of thiQ + thiP + C1N69_03425 [thiB] (relation type not given).
Fe3+ is linked to the complex of C1N69_05445 [afuC]/C1N69_18680 [afuC] + C1N69_05440 [afuB]/C1N69_18675 [afuB] + C1N69_05435 [afuA]/C1N69_18670 [afuA] (relation type not given).
Molybdate is linked to the complex of C1N69_06560 [modF] + modC + modB + C1N69_06575 [modA]/C1N69_14365 [modA] (relation type not given).
L-Cystine is linked to the complex of C1N69_14125 [tcyC] + C1N69_14130 [tcyB] + C1N69_14140 [tcyA] (relation type not given).
L-Amino acid is linked to the complex of C1N69_20800 [aapP] + C1N69_20795 [aapM] + C1N69_20790 [aapQ] + C1N69_20785 [aapJ] (relation type not given).
Putrescine is linked to the complex of C1N69_07140 [potI] + C1N69_07130 [potG] + C1N69_07125 [potF] + C1N69_07135 [potH] (relation type not given).
Maltose/Maltodextrin is linked to the complex of C1N69_08155 [malK]/C1N69_01305 [malK]/C1N69_12340 [msmX] + C1N69_01290 [malG] + C1N69_01295 [malF] + C1N69_01300 [malE] (relation type not given).
Betaine/Choline/L-Proline is linked to the complex of C1N69_17795 [proW] + C1N69_17800 [proX] (relation type not given).
Betaine/Choline/L-Proline is linked to the complex of osmV/C1N69_15305 [opuA] + osmW group (osmW, osmY, C1N69_15300 [opuBD], C1N69_15310 [opuBD]) + osmX/C1N69_15315 [opuC] (relation type not given).
Galactose oligosaccharide/Cyclomaltodextrin/Maltodextrin is linked to the complex of C1N69_08155 [malK]/C1N69_01305 [malK]/C1N69_12340 [msmX] + C1N69_08170 [ganQ] + C1N69_08160 [cycB] (relation type not given).
L-Valine/L-Leucine/L-Isoleucine is linked to the complex of C1N69_11705 [livF]/C1N69_14080 [livF]/C1N69_01410 [livF] + livG/C1N69_11700 [livG]/C1N69_14075 [livG] + livM/C1N69_11695 [livM]/C1N69_14070 [livM] + C1N69_11690 [livH]/C1N69_14065 [livH]/C1N69_01395 [livH] + livk group (livk, C1N69_11710 [livK], C1N69_14060 [livK], C1N69_01380 [livK]) (relation type not given).
Melibiose/Raffinose/Isomaltotriose is linked to C1N69_12340 [msmX] (relation type not given).
Mannitol/D-Sorbitol is linked to C1N69_08155 [malK]/C1N69_01305 [malK]/C1N69_12340 [msmX] (relation type not given).
D-Methionine is linked to the complex of metN/C1N69_09625 [metN] + C1N69_09630 [metI]/C1N69_04085 [metI] + metQ/C1N69_09635 [metQ]/C1N69_00285 [metQ] (relation type not given).
Urea is linked to the complex of urtE/C1N69_06670 [urtE] + urtD + urtC + urtB + urtA (relation type not given).
Sucrose/Maltose/alpha,alpha-Trehalose is linked to C1N69_12340 [msmX] (relation type not given).
Oligopeptide is linked to the complex of C1N69_12660 [oppF] + oppD + C1N69_12670 [oppC] + C1N69_12675 [oppB] + C1N69_07815 [oppA]/C1N69_12285 [oppA]/C1N69_12680 [oppA] (relation type not given).
Dipeptide/Heme/5-Aminolevulinate is linked to the complex of dppF + C1N69_01000 [dppD] + C1N69_00995 [dppC] + C1N69_00990 [dppB] + C1N69_11020 [dppA]/C1N69_11965 [dppA]/C1N69_00980 [dppA] (relation type not given).
alpha,alpha-Trehalose/Maltose is linked to C1N69_08155 [malK]/C1N69_01305 [malK] (relation type not given).
Glutathione is linked to the complex of C1N69_06980 [gsiA] + C1N69_06995 [gsiD] + C1N69_06990 [gsiC] + C1N69_06985 [gsiB] (relation type not given).
Cellobiose is linked to C1N69_12340 [msmX] (relation type not given).
alpha-1,5-L-Arabinobiose/alpha-1,5-L-Arabinotriose/alpha-1,5-L-Arabinotetraose is linked to C1N69_12340 [msmX] (relation type not given).
Chitobiose is linked to C1N69_12340 [msmX] (relation type not given).
Phospholipid is linked to the complex of C1N69_20400 [mlaF] + mlaE + C1N69_20385 [mlaC] + mlaD + mlaB (relation type not given).
D-Glucose/D-Mannose is linked to C1N69_12340 [msmX] (relation type not given).
L-Arabinose is linked to the complex of araG + araH + C1N69_14010 [araF] (relation type not given).
Methyl beta-D-galactoside is linked to the complex of C1N69_15395 [mglA] + C1N69_15390 [mglC] + C1N69_15400 [mglB] (relation type not given).
D-Xylose is linked to the complex of C1N69_00810 [xylG] + C1N69_00805 [xylH] + C1N69_00815 [xylF] (relation type not given).
AI-2/D-Ribose/D-Xylose is linked to the complex of C1N69_22865 [rbsA]/C1N69_01715 [rbsA] + C1N69_22860 [rbsC]/C1N69_01710 [rbsC] + C1N69_22855 [rbsB]/C1N69_01705 [rbsB] (relation type not given).
D-Galactofuranose is linked to the complex of C1N69_02355 [ytfQ] + C1N69_02360 [ytfR] + C1N69_02365 [ytfT]/C1N69_02370 [ytfT] (relation type not given).
sn-Glycerol 3-phosphate is linked to the complex of ugpC + C1N69_01430 [ugpE] + C1N69_01425 [ugpA] + C1N69_01420 [ugpB] (relation type not given).
myo-Inositol is linked to the complex of C1N69_16685 [iatA] + C1N69_16680 [iatP] + C1N69_16690 [ibpA] (relation type not given).

## Genes
C1N69_16400: sulfate ABC transporter substrate-binding protein [K02048]
C1N69_22560: sulfate ABC transporter substrate-binding protein [K23163]
C1N69_16395: sulfate/thiosulfate ABC transporter permease CysT [K02046]
cysW (C1N69_16390): sulfate/thiosulfate ABC transporter permease CysW [K02047]
C1N69_16385: sulfate/thiosulfate ABC transporter ATP-binding protein CysA [K02045; EC 7.3.2.3]
C1N69_12815: nitrate ABC transporter substrate-binding protein [K15576]
ntrB (C1N69_12810): nitrate ABC transporter, permease protein [K15577]
C1N69_12805: ABC transporter ATP-binding protein [K15578; EC 7.3.2.4]
C1N69_04585: taurine ABC transporter substrate-binding protein [K15551]
C1N69_04595: taurine ABC transporter permease TauC [K15552]
C1N69_04590: taurine ABC transporter ATP-binding subunit [K10831; EC 7.6.2.7]
C1N69_07640: aliphatic sulfonate ABC transporter substrate-binding protein [K15553]
C1N69_07630: aliphatic sulfonate ABC transporter permease SsuC [K15554]
C1N69_07625: aliphatic sulfonates ABC transporter ATP-binding protein [K15555; EC 7.6.2.14]
C1N69_06575: molybdate ABC transporter substrate-binding protein [K02020]
C1N69_14365: ABC transporter substrate-binding protein [K02020]
modB (C1N69_06580): molybdate ABC transporter permease subunit [K02018]
modC (C1N69_06585): molybdenum ABC transporter ATP-binding protein [K02017; EC 7.3.2.5]
C1N69_06560: molybdate ABC transporter ATP-binding protein ModF [K05776]
C1N69_05435: iron ABC transporter substrate-binding protein [K02012]
C1N69_18670: ABC transporter substrate-binding protein [K02012]
C1N69_05440: iron ABC transporter permease [K02011]
C1N69_18675: iron ABC transporter permease [K02011]
C1N69_05445: amino acid ABC transporter substrate-binding protein [K02010; EC 7.2.2.7]
C1N69_18680: lipase [K02010; EC 7.2.2.7]
C1N69_03425: thiamine ABC transporter substrate binding subunit [K02064]
thiP (C1N69_03420): thiamine/thiamine pyrophosphate ABC transporter permease ThiP [K02063]
thiQ (C1N69_03415): thiamine ABC transporter ATP-binding protein ThiQ [K02062; EC 7.6.2.15]
C1N69_08860: spermidine/putrescine ABC transporter substrate-binding protein PotD [K11069]
C1N69_08865: spermidine/putrescine ABC transporter permease PotC [K11070]
C1N69_08870: spermidine/putrescine ABC transporter permease PotB [K11071]
C1N69_08875: spermidine/putrescine ABC transporter ATP-binding protein PotA [K11072; EC 7.6.2.11]
C1N69_07125: spermidine/putrescine ABC transporter substrate-binding protein PotF [K11073]
C1N69_07140: putrescine ABC transporter permease PotI [K11074]
C1N69_07135: putrescine ABC transporter permease PotH [K11075]
C1N69_07130: polyamine ABC transporter ATP-binding protein [K11076; EC 7.6.2.16]
C1N69_17800: proline/glycine betaine ABC transporter substrate-binding protein ProX [K02002]
C1N69_17795: proline/glycine betaine ABC transporter permease ProW [K02001]
osmX (C1N69_10245): osmoprotectant ABC transporter substrate-binding protein OsmX [K05845]
C1N69_15315: ABC transporter substrate-binding protein [K05845]
osmW (C1N69_10240): osmoprotectant ABC transporter permease OsmW [K05846]
osmY (C1N69_10250): osmoprotectant ABC transporter permease OsmY [K05846]
C1N69_15300: osmoprotectant uptake system permease [K05846]
C1N69_15310: ABC transporter permease [K05846]
osmV (C1N69_10235): osmoprotectant ABC transporter ATP-binding protein OsmV [K05847; EC 7.6.2.9]
C1N69_15305: ABC transporter ATP-binding protein [K05847; EC 7.6.2.9]
C1N69_01300: maltose/maltodextrin ABC transporter substrate-binding protein MalE [K10108]
C1N69_01295: maltose ABC transporter permease MalF [K10109]
C1N69_01290: maltose ABC transporter permease MalG [K10110]
C1N69_08155: sugar ABC transporter ATP-binding protein [K10111; EC 7.5.2.-]
C1N69_01305: maltose/maltodextrin ABC transporter ATP-binding protein MalK [K10111; EC 7.5.2.-]
C1N69_12340: ABC transporter ATP-binding protein [K10112; EC 7.5.2.-]
C1N69_08160: cyclodextrin-binding protein [K15770]
C1N69_08170: sugar ABC transporter permease [K15772]
C1N69_20385: phospholipid-binding protein MlaC [K07323]
mlaD (C1N69_20390): outer membrane lipid asymmetry maintenance protein MlaD [K02067]
mlaE (C1N69_20395): lipid asymmetry maintenance ABC transporter permease subunit MlaE [K02066]
mlaB (C1N69_20380): lipid asymmetry maintenance protein MlaB [K07122]
C1N69_20400: phospholipid ABC transporter ATP-binding protein MlaF [K02065]
C1N69_22855: ribose ABC transporter substrate-binding protein RbsB [K10439]
C1N69_01705: transcriptional regulator [K10439]
C1N69_22860: ribose ABC transporter permease [K10440]
C1N69_01710: COG4158 family protein [K10440]
C1N69_22865: ribose ABC transporter ATP-binding protein RbsA [K10441; EC 7.5.2.7]
C1N69_01715: sugar ABC transporter ATP-binding protein [K10441; EC 7.5.2.7]
C1N69_22870: D-ribose pyranase [K06726; EC 5.4.99.62]
C1N69_14010: arabinose ABC transporter substrate-binding protein [K10537]
araH (C1N69_14000): L-arabinose ABC transporter permease AraH [K10538]
araG (C1N69_14005): L-arabinose ABC transporter ATP-binding protein AraG [K10539; EC 7.5.2.12]
C1N69_02355: sugar ABC transporter substrate-binding protein [K23508]
C1N69_02365: ABC transporter permease [K23509]
C1N69_02370: sugar ABC transporter permease YjfF [K23509]
C1N69_02360: sugar ABC transporter ATP-binding protein [K10820; EC 7.5.2.9]
C1N69_15400: galactose/glucose ABC transporter substrate-binding protein MglB [K10540]
C1N69_15390: galactose/methyl galactoside ABC transporter permease MglC [K10541]
C1N69_15395: galactose/methyl galactoside ABC transporter ATP-binding protein MglA [K10542; EC 7.5.2.11]
C1N69_00815: D-xylose ABC transporter substrate-binding protein [K10543]
C1N69_00805: sugar ABC transporter permease [K10544]
C1N69_00810: D-xylose ABC transporter ATP-binding protein [K10545; EC 7.5.2.10]
C1N69_16690: sugar ABC transporter substrate-binding protein [K17208]
C1N69_16680: ABC transporter permease [K17209]
C1N69_16685: sugar ABC transporter ATP-binding protein [K17210]
C1N69_01420: sn-glycerol-3-phosphate ABC transporter substrate-binding protein UgpB [K05813]
C1N69_01425: sn-glycerol-3-phosphate ABC transporter permease UgpA [K05814]
C1N69_01430: sn-glycerol-3-phosphate ABC transporter permease UgpE [K05815]
ugpC (C1N69_01435): sn-glycerol-3-phosphate import ATP-binding protein UgpC [K05816; EC 7.6.2.10]
C1N69_22975: phosphate ABC transporter substrate-binding protein PstS [K02040]
pstC (C1N69_22980): phosphate ABC transporter permease PstC [K02037]
C1N69_22985: phosphate ABC transporter permease PtsA [K02038]
C1N69_22990: phosphate ABC transporter ATP-binding protein PstB [K02036; EC 7.3.2.1]
phnD (C1N69_01790): phosphonate ABC transporter substrate-binding protein [K02044]
phnE (C1N69_01785): phosphonate ABC transporter, permease protein PhnE [K02042]
C1N69_01795: phosphonate ABC transporter ATP-binding protein [K02041; EC 7.3.2.2]
C1N69_10990: ABC transporter substrate-binding protein [K10013]
C1N69_15990: lysine/arginine/ornithine ABC transporter substrate-binding protein ArgT [K10013]
C1N69_15975: histidine ABC transporter permease HisM [K10015]
C1N69_15980: histidine ABC transporter permease HisQ [K10016]
C1N69_15970: histidine ABC transporter ATP-binding protein HisP [K10017; EC 7.4.2.1]
C1N69_15985: histidine ABC transporter substrate-binding protein HisJ [K10014]
C1N69_05680: glutamine ABC transporter substrate-binding protein GlnH [K10036]
C1N69_06840: glutamine ABC transporter substrate-binding protein GlnH [K10036]
C1N69_05675: glutamine ABC transporter permease GlnP [K10037]
C1N69_06835: glutamine ABC transporter permease GlnP [K10037]
C1N69_06830: glutamine ABC transporter ATP-binding protein GlnQ [K10038; EC 7.4.2.1]
C1N69_07165: arginine ABC transporter substrate-binding protein [K09996]
C1N69_07180: arginine ABC transporter substrate-binding protein [K09997]
C1N69_07170: arginine ABC transporter permease ArtM [K09998]
C1N69_07175: arginine ABC transporter permease ArtQ [K09999]
C1N69_07185: arginine ABC transporter ATP-binding protein ArtP [K10000; EC 7.4.2.1]
C1N69_06145: glutamate/aspartate ABC transporter substrate-binding protein [K10001]
C1N69_06135: glutamate/aspartate ABC transporter permease GltK [K10002]
C1N69_06140: amino acid ABC transporter permease [K10003]
artP (C1N69_06130): amino acid ABC transporter ATP-binding protein [K10004; EC 7.4.2.1]
C1N69_20785: amino acid ABC transporter substrate-binding protein [K09969]
C1N69_20790: amino acid ABC transporter permease [K09970]
C1N69_20795: amino acid ABC transporter permease [K09971]
C1N69_20800: amino acid ABC transporter ATP-binding protein [K09972; EC 7.4.2.1]
C1N69_14140: cystine ABC transporter substrate-binding protein [K02424]
C1N69_14130: cystine ABC transporter permease [K10009]
C1N69_14125: L-cystine ABC transporter ATP-binding protein YecC [K10010; EC 7.4.2.1]
C1N69_11710: branched chain amino acid ABC transporter substrate-binding protein [K01999]
C1N69_14060: branched-chain amino acid ABC transporter substrate-binding protein [K01999]
C1N69_01380: branched-chain amino acid ABC transporter substrate-binding protein [K01999]
livk (C1N69_01390): high-affinity branched-chain amino acid ABC transporter substrate-binding protein LivK [K01999]
C1N69_11690: branched-chain amino acid ABC transporter permease [K01997]
C1N69_14065: branched-chain amino acid ABC transporter permease [K01997]
C1N69_01395: high-affinity branched-chain amino acid ABC transporter permease LivH [K01997]
C1N69_11695: ABC transporter ATP-binding protein [K01998]
C1N69_14070: high-affinity branched-chain amino acid ABC transporter permease LivM [K01998]
livM (C1N69_01400): high-affinity branched-chain amino acid ABC transporter permease LivM [K01998]
C1N69_11700: ABC transporter ATP-binding protein [K01995]
C1N69_14075: ABC transporter ATP-binding protein [K01995]
livG (C1N69_01405): ABC transporter ATP-binding protein [K01995]
C1N69_11705: ABC transporter ATP-binding protein [K01996]
C1N69_14080: ABC transporter ATP-binding protein [K01996]
C1N69_01410: high-affinity branched-chain amino acid ABC transporter ATP-binding protein LivF [K01996]
C1N69_09635: MetQ/NlpA family ABC transporter substrate-binding protein [K02073]
C1N69_00285: lipoprotein NlpA [K02073]
metQ (C1N69_04080): MetQ/NlpA family lipoprotein [K02073]
C1N69_09630: ABC transporter permease [K02072]
C1N69_04085: D-methionine ABC transporter permease MetI [K02072]
C1N69_09625: methionine ABC transporter ATP-binding protein [K02071]
metN (C1N69_04090): D-methionine ABC transporter, ATP-binding protein [K02071]
urtA (C1N69_11085): urea ABC transporter substrate-binding protein [K11959]
urtB (C1N69_11090): urea ABC transporter permease subunit UrtB [K11960]
urtC (C1N69_11095): urea ABC transporter permease subunit UrtC [K11961]
urtD (C1N69_11100): urea ABC transporter ATP-binding protein UrtD [K11962]
C1N69_06670: ABC transporter ATP-binding protein [K11963]
urtE (C1N69_11105): urea ABC transporter ATP-binding subunit UrtE [K11963]
C1N69_07815: oligopeptide ABC transporter substrate-binding protein OppA [K15580]
C1N69_12285: oligopeptide ABC transporter substrate-binding protein OppA [K15580]
C1N69_12680: oligopeptide ABC transporter substrate-binding protein OppA [K15580]
C1N69_12675: oligopeptide ABC transporter permease OppB [K15581]
C1N69_12670: oligopeptide ABC transporter permease OppC [K15582]
oppD (C1N69_12665): oligopeptide ABC transporter ATP-binding protein OppD [K15583]
C1N69_12660: oligopeptide ABC transporter ATP-binding protein OppF [K10823]
C1N69_11020: ABC transporter substrate-binding protein [K12368]
C1N69_11965: ABC transporter substrate-binding protein [K12368]
C1N69_00980: ABC transporter substrate-binding protein [K12368]
C1N69_00990: dipeptide ABC transporter permease DppB [K12369]
C1N69_00995: dipeptide ABC transporter permease DppC [K12370]
C1N69_01000: dipeptide ABC transporter ATP-binding protein [K12371]
dppF (C1N69_01005): dipeptide ABC transporter ATP-binding protein [K12372]
C1N69_12415: peptide ABC transporter substrate-binding protein SapA [K19226]
C1N69_12420: peptide ABC transporter permease SapB [K19227]
C1N69_12425: peptide ABC transporter permease SapC [K19228]
C1N69_12430: peptide ABC transporter ATP-binding protein SapD [K19229]
sapF (C1N69_12435): peptide ABC transporter ATP-binding protein SapF [K19230]
C1N69_06985: glutathione ABC transporter substrate-binding protein GsiB [K13889]
C1N69_06990: glutathione ABC transporter permease GsiC [K13890]
C1N69_06995: glutathione ABC transporter permease GsiD [K13891]
C1N69_06980: glutathione ABC transporter ATP-binding protein GsiA [K13892]
C1N69_15540: ABC transporter substrate-binding protein [K13893]
